Folate transport and metabolism - Selenomonas sputigena
KEGG pathway ssg04981
Organism: Selenomonas sputigena (Prokaryotes > Bacteria > other Bacillota > Selenomonas)
The steps and any description are KEGG's general ones. This genome's genes are matched to them by orthology.
Class: Organismal Systems > Digestive system

[Genes]
- Selsp_0756: 5-formyltetrahydrofolate cyclo-ligase [K01934; EC 6.3.3.2]
- Selsp_0027: Glycine hydroxymethyltransferase [K00600; EC 2.1.2.1]
- Selsp_1925: Glycine hydroxymethyltransferase [K00600; EC 2.1.2.1]
- Selsp_2287: Methionine synthase [K00548; EC 2.1.1.13]
